MapMan bin: Carbohydrate metabolism > starch metabolism > biosynthesis > starch synthase activities > starch synthase (SSII)
Species: Setaria italica
Database: MapMan bin assignment (PLAZA 5.0)
Identifier: 3.2.2.4.2
Parent bin: Carbohydrate metabolism > starch metabolism > biosynthesis > starch synthase activities

Genes assigned to this bin (3):
- Seita.4G099700
- Seita.9G243600
- Seita.1G318200
